Organism: Fusarium odoratissimum. Proteins placed by automatic annotation (unreviewed entries).

Sub-pathway: AMP from IMP
Step 1 of 2: adenylosuccinate synthase (EC 6.3.4.4). Genes: FOC4_g10012161 (N1R7D5)
  IMP + L-aspartate + GTP = N(6)-(1,2-dicarboxyethyl)-AMP + GDP + phosphate + 2 H(+) [RHEA:15753]
Step 2 of 2: adenylosuccinate lyase (EC 4.3.2.2). Genes: FOC4_g10002569 (N1S5I5)
  N(6)-(1,2-dicarboxyethyl)-AMP = fumarate + AMP [RHEA:16853]
  (2S)-2-[5-amino-1-(5-phospho-beta-D-ribosyl)imidazole-4-carboxamido]succinate = 5-amino-1-(5-phospho-beta-D-ribosyl)imidazole-4-carboxamide + fumarate [RHEA:23920]

Pathway: AMP biosynthesis via de novo pathway (purine metabolism) in Fusarium odoratissimum.
